MapMan bin: Protein translocation > mitochondrion > inner mitochondrion membrane TIM translocation system > component Tim21
Species: Oropetium thomaeum
Database: MapMan bin assignment (PLAZA 5.0)
Identifier: 23.2.3.6
Parent bin: Protein translocation > mitochondrion > inner mitochondrion membrane TIM translocation system

Genes assigned to this bin (1):
- Ot_Chr4_g00723
